Pathway: Butanoate metabolism - Miniphocaeibacter halophilus
KEGG pathway mhap00650
Organism: Miniphocaeibacter halophilus (Prokaryotes > Bacteria > other Bacillota > Miniphocaeibacter)
Projected from a reference pathway through KEGG orthologs, so not all of it need apply to this organism.
Class: Metabolism > Carbohydrate metabolism

Reactions
Pyruvate => Acetyl-CoA. Acetyl-CoA + Formate <=> CoA + Pyruvate (R00212, EC 2.3.1.54). Catalysed by formate C-acetyltransferase: pflB (JFY71_06000).
Pyruvate => (S)-2-Acetolactate. (S)-2-Acetolactate + CO2 <=> 2 Pyruvate (R00226, EC 2.2.1.6). Catalysed by acetolactate synthase I/II/III large subunit: ilvB (JFY71_00670), ilvB (JFY71_03735); acetolactate synthase I/III small subunit: ilvN (JFY71_03730).
Pyruvate => Acetyl-CoA. 2 Reduced ferredoxin + Acetyl-CoA + CO2 + 2 H+ <=> 2 Oxidized ferredoxin + Pyruvate + CoA (R01196, EC 1.2.7.1). Catalysed by pyruvate-ferredoxin/flavodoxin oxidoreductase: nifJ (JFY71_08795).
Butanal => Butanoyl-CoA. Butanal + CoA + NAD+ <=> Butanoyl-CoA + NADH + H+ (R01172, EC 1.2.1.10). Catalysed by acetaldehyde dehydrogenase: JFY71_09930.
